# Campylobacter concisus CCONP22O2

Carbohydrate-active enzymes of this genome, by CAZy family (locus or protein name [GenBank protein]).
Taxonomy ID: 199
Lineage: cellular organisms; Bacteria; Pseudomonadati; Campylobacterota; Epsilonproteobacteria; Campylobacterales; Campylobacteraceae; Campylobacter
Glycoside Hydrolases (GH) in 5 proteins; GlycosylTransferases (GT) in 31 proteins; Polysaccharide Lyases (PL) in 1 proteins; Carbohydrate Esterases (CE) in 1 proteins; Carbohydrate-Binding Modules (CBM) in 1 proteins

GH3
  MTT25_05390 [YDA56723.1]
GH23
  MTT25_03075 [YDA58084.1]
GH23+CBM50+CBM50
  MTT25_02980 [YDA58066.1]
GHnc
  MTT25_05210 (MltG) [YDA56689.1]
  MTT25_02985 [YDA58067.1]
GT2
  MTT25_07615 [YDA57132.1]
  MTT25_01960 [YDA57873.1]
  MTT25_07480 [YDA57105.1]
  MTT25_07355 [YDA57080.1]
GT4
  MTT25_07500 [YDA57109.1]
  MTT25_07535 [YDA57116.1]
  MTT25_07340 [YDA57077.1]
  MTT25_07625 [YDA57134.1]
  MTT25_02070 [YDA57892.1]
  MTT25_07345 [YDA57078.1]
  MTT25_02190 [YDA57915.1]
  MTT25_02180 [YDA57913.1]
  MTT25_07330 (PglA) [YDA57075.1]
  MTT25_07350 [YDA57079.1]
  MTT25_07485 [YDA57106.1]
  MTT25_07640 [YDA57137.1]
GT9
  MTT25_02075 (WaaF) [YDA57893.1]
  MTT25_07605 (WaaC) [YDA57130.1]
  MTT25_07620 (RfaQ) [YDA57133.1]
GT19
  MTT25_07250 (LpxB) [YDA57059.1]
GT25
  MTT25_07360 [YDA57081.1]
GT28
  MTT25_05015 (MurG) [YDA56651.1]
GT30
  MTT25_04685 (WaaA) [YDA58388.1]
GT51
  MTT25_05065 (PbpC) [YDA56661.1]
  MTT25_06295 [YDA56883.1]
GT66
  MTT25_07335 [YDA57076.1]
  MTT25_07370 [YDA57083.1]
GT119
  MTT25_05020 [YDA56652.1]
  MTT25_02665 [YDA58005.1]
GT121
  MTT25_02185 [YDA57914.1]
  MTT25_07645 [YDA57138.1]
PL1
  MTT25_01980 [YDA57877.1]
CE11
  MTT25_02385 (LpxC) [YDA57953.1]